Nucleotide excision repair - Pandoraea commovens
KEGG pathway pcom03420
Organism: Pandoraea commovens (Prokaryotes > Bacteria > Betaproteobacteria > Pandoraea)
The steps and any description are KEGG's general ones. This genome's genes are matched to them by orthology.
Class: Genetic Information Processing > Replication and repair

Genes
* ligA (NTU39_12105): NAD-dependent DNA ligase LigA [K01972; EC 6.5.1.2]
* polA (NTU39_17600): DNA polymerase I [K02335; EC 2.7.7.7]
* NTU39_02075: ATP-dependent helicase [K03657; EC 5.6.2.4]
* NTU39_17630: UvrD-helicase domain-containing protein [K03657; EC 5.6.2.4]
* uvrA (NTU39_00785): excinuclease ABC subunit A [K03701]
* uvrA (NTU39_03550): excinuclease ABC subunit A [K03701]
* uvrB (NTU39_09985): excinuclease ABC subunit B [K03702]
* uvrC (NTU39_22245): excinuclease ABC subunit C [K03703]
* mfd (NTU39_15750): transcription-repair coupling factor [K03723; EC 5.6.2.4]
